L-proline biosynthesis in Camarhynchus parvulus

Class: Amino-acid biosynthesis. Proteins placed by automatic annotation (unreviewed entries).

Sub-pathway: L-glutamate 5-semialdehyde from L-glutamate
Step 2 of 2: glutamate-5-semialdehyde dehydrogenase (EC 1.2.1.41); glutamate 5-kinase (EC 2.7.2.11). Genes: ALDH18A1 (A0A8C3N0T9)
  L-glutamate 5-semialdehyde + phosphate + NADP(+) = L-glutamyl 5-phosphate + NADPH + H(+) [RHEA:19541]
  L-glutamate + ATP = L-glutamyl 5-phosphate + ADP [RHEA:14877]

Sub-pathway: L-glutamate 5-semialdehyde from L-ornithine
Step 1 of 1: ornithine aminotransferase (EC 2.6.1.13). Genes: OAT (A0A8C3NEG3)
  a 2-oxocarboxylate + L-ornithine = L-glutamate 5-semialdehyde + an L-alpha-amino acid [RHEA:13877]
  L-ornithine + 2-oxoglutarate = L-glutamate 5-semialdehyde + L-glutamate [RHEA:25160]

Sub-pathway: L-proline from L-glutamate 5-semialdehyde
Step 1 of 1: pyrroline-5-carboxylate reductase (EC 1.5.1.2). Genes: PYCR1 (A0A8C3MQ00)
  L-proline + NAD(+) = (S)-1-pyrroline-5-carboxylate + NADH + 2 H(+) [RHEA:14105]
  L-proline + NADP(+) = (S)-1-pyrroline-5-carboxylate + NADPH + 2 H(+) [RHEA:14109]
Step 1 of 1: pyrroline-5-carboxylate reductase (EC 1.5.1.2). Genes: PYCR3 (A0A8C3M3D6)
  L-proline + NADP(+) = (S)-1-pyrroline-5-carboxylate + NADPH + 2 H(+) [RHEA:14109]
  L-proline + NAD(+) = (S)-1-pyrroline-5-carboxylate + NADH + 2 H(+) [RHEA:14105]
